Protoporphyrin-IX biosynthesis in Ectothiorhodosinus mongolicus

Class: Porphyrin-containing compound metabolism. Proteins placed by automatic annotation (unreviewed entries).

Sub-pathway: 5-aminolevulinate from L-glutamyl-tRNA(Glu)
Step 1 of 2: glutamyl-tRNA reductase (EC 1.2.1.70). Genes: hemA (SAMN05216526_1483, A0A1R3W153)
  (S)-4-amino-5-oxopentanoate + tRNA(Glu) + NADP(+) = L-glutamyl-tRNA(Glu) + NADPH + H(+) [RHEA:12344]
Step 2 of 2: glutamate-1-semialdehyde 2,1-aminomutase (EC 5.4.3.8). Genes: hemL (SAMN05216526_1497, A0A1R3W1E6)
  (S)-4-amino-5-oxopentanoate = 5-aminolevulinate [RHEA:14265]

Sub-pathway: coproporphyrinogen-III from 5-aminolevulinate
Step 1 of 4: porphobilinogen synthase (EC 4.2.1.24). Genes: SAMN05216526_1096 (A0A1R3VWY8)
  2 5-aminolevulinate = porphobilinogen + 2 H2O + H(+) [RHEA:24064]
Step 2 of 4: hydroxymethylbilane synthase (EC 2.5.1.61). Genes: hemC (SAMN05216526_1104, A0A1R3VX23)
  4 porphobilinogen + H2O = hydroxymethylbilane + 4 NH4(+) [RHEA:13185]
Step 3 of 4: uroporphyrinogen-III synthase (EC 4.2.1.75). Genes: SAMN05216526_1105 (A0A1R3VWM7)
  hydroxymethylbilane = uroporphyrinogen III + H2O [RHEA:18965]
Step 4 of 4: uroporphyrinogen decarboxylase (EC 4.1.1.37). Genes: hemE (SAMN05216526_0915, A0A1R3VUP3)
  uroporphyrinogen III + 4 H(+) = coproporphyrinogen III + 4 CO2 [RHEA:19865]

Sub-pathway: protoporphyrinogen-IX from coproporphyrinogen-III (AdoMet route)
Step 1 of 1: coproporphyrinogen dehydrogenase (EC 1.3.98.3). Genes: SAMN05216526_1702 (A0A1R3W4Y8)
  coproporphyrinogen III + 2 S-adenosyl-L-methionine = protoporphyrinogen IX + 2 5'-deoxyadenosine + 2 L-methionine + 2 CO2 [RHEA:15425]

Sub-pathway: protoporphyrinogen-IX from coproporphyrinogen-III (O2 route)
Step 1 of 1: coproporphyrinogen oxidase (EC 1.3.3.3). Genes: hemF (SAMN05216526_1148, A0A1R3W1I9)
  coproporphyrinogen III + O2 + 2 H(+) = protoporphyrinogen IX + 2 CO2 + 2 H2O [RHEA:18257]
